Lipoprotein biosynthesis (signal peptide cleavage) in Thermomonospora echinospora

Class: Protein modification. Proteins placed by automatic annotation (unreviewed entries).

Other members. Genes: lspA (SAMN04489712_101277, A0A1H5SM98)
